Carbohydrates and related molecules in Actinosynnema mirum DSM 43827
Subsystem of EMBL GEMs Actinosynnema mirum DSM 43827, a genome-scale metabolic model of Actinosynnema mirum DSM 43827. It holds 10 reactions and 5 genes.
The model file names no subsystems; reactions are grouped by the subsystem or pathway that their identifiers have in BiGG, VMH, KEGG or MetaCyc, so a group may be only a fragment of its pathway.

1. Alpha amylase, EC 3.2.1.1
   Starch => Dextrin  (extracellular space)
   Genes: WP_084798809.1

2. Aldehyde dehydrogenase  propanal  NAD
   H2O + NAD+ + Propanal => 2 H+ + NADH + Propionate (n-C3:0)  (cytosol)
   Genes: WP_015801607.1

3. Aldehyde dehydrogenase  aminoacetaldehyde  NAD
   H2O + NAD+ + Aminoacetaldehyde => Glycine + H+ + NADH  (cytosol)
   Genes: WP_015801607.1

4. Aldehyde dehydrogenase  hexanal  NAD, EC 1.2.1.3, 1.2.1.36, 1.2.1.48
   H2O + NAD+ + Hexanal => 2 H+ + Hexanoate (n-C6:0) + NADH  (cytosol)
   Genes: WP_015801607.1

5. Gluconokinase, EC 2.7.1.12
   ATP + D Gluconate => 6-Phospho-D-gluconate + ADP + H+  (cytosol)
   Genes: WP_012782853.1

6. Inositol catabolic reactions  lumped
   ATP + 2-Inosose => ADP + Dihydroxyacetone phosphate + 2 H+ + Malonate semialdehyde  (cytosol)

7. Alpha N arabinofuranosidase
   3 H2O + Alpha L Arabinan => 3 L-Arabinose  (extracellular space)
   Genes: WP_015800767.1

8. Methyl cis aconitase
   2-Methylcitrate <=> Methylisocitrate  (cytosol)

9. Maltodextrin glucosidase  dextrin
   2 H2O + Dextrin => 2 D-Glucose  (cytosol)
   Genes: WP_015801818.1

10. B phosphoglucomutase, EC 5.4.2.6
   Beta D glucose 6 phosphate <=> Beta D Glucose 1 phosphate  (cytosol)